Zeatin biosynthesis in Methyloversatilis universalis EHg5
Subsystem of AGORA2 Methyloversatilis universalis EHg5, a genome-scale metabolic model of Methyloversatilis universalis EHg5, version 2.01. It holds 4 reactions and 5 genes.
Reactions are grouped by the subsystem they have in other AGORA2 strains.

reaction | equation | compartment | EC | gene rule | PMID
2IPDPIPT: 2-Isopentenyl-diphosphate:ATP delta2-isopentenyltransferase | ATP + Dimethylallyl diphosphate + proton <-> Isopentenyladenosine-5-triphosphate + Diphosphate | cytoplasm | - | WP_018228719.1 or WP_018228647.1 or METUNV2_RS0106325 | -
ASAL: O-Acetyl-L-serine acetate-lyase (adding N6-substituted adenine) | O-Acetyl-L-serine + trans-Zeatin <-> Acetate + proton + Lupinate | cytoplasm | - | WP_026187853.1 | -
IPDPIPT: 2-Isopentenyl-diphosphate:ADP delta2-isopentenyltransferase | ADP + Dimethylallyl diphosphate + proton <-> Isopnetenyladenosine-5-diphosphate + Diphosphate | cytoplasm | - | WP_018228647.1 or METUNV2_RS0106325 or WP_018228719.1 | -
IPDPT: 2-Isopentenyl-diphosphate:AMP delta2-isopentenyltransferase | AMP + Dimethylallyl diphosphate + proton <-> Isopentenyl-AMP + Diphosphate | cytoplasm | - | WP_018230974.1 | -

Genes: WP_018228719.1, WP_018228647.1, METUNV2_RS0106325, WP_026187853.1, WP_018230974.1